# Phytohormone action > abscisic acid > perception and signalling > receptor activities > cytoplasm-localized receptor complex

Organism: Schrenkiella parvula
Source: MapMan bin assignment (PLAZA 5.0)

Phytohormone action > abscisic acid > perception and signalling > receptor activities > cytoplasm-localized receptor complex > receptor component PYL/RCAR (15):
- Sp1g00930
- Sp2g10780
- Sp2g11600
- Sp4g05890
- Sp4g20640
- Sp4g22670
- Sp5g01720
- Sp5g27960
- Sp6g01120
- Sp6g15340
- Sp6g37410
- Sp7g15400
- Sp7g16250
- Sp7g25890
- SpUn0036_0010

Phytohormone action > abscisic acid > perception and signalling > receptor activities > cytoplasm-localized receptor complex > regulatory phosphatase component (3):
- Sp1g15690
- Sp7g24100
- Sp5g27830

Identifier: 11.1.2.1.1
Parent bin: Phytohormone action > abscisic acid > perception and signalling > receptor activities
Child terms with annotated genes: Phytohormone action > abscisic acid > perception and signalling > receptor activities > cytoplasm-localized receptor complex > receptor component PYL/RCAR (15); Phytohormone action > abscisic acid > perception and signalling > receptor activities > cytoplasm-localized receptor complex > regulatory phosphatase component (3)
